Pyrimidine salvage in Candidatus Nitrosacidococcus tergens

Genome GCF_902810445.1 (Gammaproteobacteria); 1 of 11 orthologous groups present.

- NrdB, Ribonucleotide reductase beta subunit (COG0208; EC 1.17.4.1): NSCAC_RS06360 (WP_197743991.1, 378 aa)
  a 2'-deoxyribonucleoside 5'-diphosphate + [thioredoxin]-disulfide + H2O = a ribonucleoside 5'-diphosphate + [thioredoxin]-dithiol
Not found in this genome: Cdd (COG0295), SsnA (COG0402), Upp (COG0035), PyrR (COG2065), Udk (COG0572), DeoA (COG0213), NrdA (COG0209), Tdk (COG1435), Udp (COG2820), URH1 (COG1957)
